Transport, extracellular in Dethiobacter alkaliphilus AHT 1
Subsystem of EMBL GEMs Dethiobacter alkaliphilus AHT 1, a genome-scale metabolic model of Dethiobacter alkaliphilus AHT 1. It holds 31 reactions and 22 genes.
The model file names no subsystems; reactions are grouped by the subsystem or pathway that their identifiers have in BiGG, VMH, KEGG or MetaCyc, so a group may be only a fragment of its pathway.

1. 4 aminobutyrate reversible transport in via proton symport (ABUTt2r)
   4-Aminobutanoate [extracellular space] + H+ [extracellular space] ⇌ 4-Aminobutanoate [cytosol] + H+ [cytosol]

2. Acetaldehyde reversible transport (ACALDt)
   Acetaldehyde [extracellular space] ⇌ Acetaldehyde [cytosol]
   Genes: none (spontaneous)

3. Alanine-Sodium symporter (ALAt4)
   L-Alanine [extracellular space] + Sodium [extracellular space] → L-Alanine [cytosol] + Sodium [cytosol]
   Genes: WP_040378297.1

4. L arganine reversible transport via proton symport (ARGt2r)
   L-Arginine [extracellular space] + H+ [extracellular space] → L-Arginine [cytosol] + H+ [cytosol]
   Genes: WP_008515417.1

5. Benzoate transport (diffusion) (BZt)
   Benzoate [extracellular space] ⇌ Benzoate [cytosol]
   Genes: none (spontaneous)

6. Lysine/Cadaverine antiporter (CADVt)
   1,5-Diaminopentane [cytosol] + H+ [extracellular space] + L-Lysine [extracellular space] → H+ [cytosol] + L-Lysine [cytosol] + 1,5-Diaminopentane [extracellular space]

7. Choline transport via proton symport (CHLt2)
   Choline [extracellular space] + H+ [extracellular space] ⇌ Choline [cytosol] + H+ [cytosol]

8. CO2 transporter via diffusion (CO2t)
   CO2 [extracellular space] ⇌ CO2 [cytosol]
   Genes: none (spontaneous)

9. D lactate transport via proton symport (D_LACt2)
   H+ [extracellular space] + D-Lactate [extracellular space] ⇌ H+ [cytosol] + D-Lactate [cytosol]
   Genes: WP_008516786.1 or WP_083798560.1

10. Glycolate transport via proton symport, reversible (GLYCLTt2r)
   Glycolate [extracellular space] + H+ [extracellular space] ⇌ Glycolate [cytosol] + H+ [cytosol]
   Genes: WP_083798560.1

11. Guanine reversible transport via proton symport (GUAt2r)
   Guanine [extracellular space] + H+ [extracellular space] → Guanine [cytosol] + H+ [cytosol]
   Genes: WP_008516807.1

12. H2O transport via diffusion (H2Ot)
   H2O [extracellular space] ⇌ H2O [cytosol]
   Genes: none (spontaneous)

13. H2St
   Hydrogen sulfide [extracellular space] ⇌ Hydrogen sulfide [cytosol]
   Genes: none (spontaneous)

14. Hypoxanthine reversible transport via proton symport (HXANt2r)
   H+ [extracellular space] + Hypoxanthine [extracellular space] → H+ [cytosol] + Hypoxanthine [cytosol]
   Genes: WP_008516807.1

15. Potassium reversible transport  via proton symport (Kt2r)
   H+ [extracellular space] + Potassium [extracellular space] → H+ [cytosol] + Potassium [cytosol]
   Genes: WP_008518340.1 or (WP_008518340.1 and WP_008518342.1)

16. L lactate reversible transport via proton symport (L_LACt2r)
   H+ [extracellular space] + L-Lactate [extracellular space] ⇌ H+ [cytosol] + L-Lactate [cytosol]
   Genes: WP_083798560.1

17. Nicotinic acid transport (NACt)
   Nicotinate [extracellular space] → Nicotinate [cytosol]

18. Sodium proton antiporter  HNA is 11 (NAt3_1)
   Sodium [cytosol] + H+ [extracellular space] → H+ [cytosol] + Sodium [extracellular space]
   Genes: WP_008515488.1 or WP_008515493.1 or WP_008515494.1 or WP_008515503.1 or WP_008515504.1 or WP_008516950.1 or WP_008518442.1

19. Ammonia reversible transport (NH4t)
   Ammonium [extracellular space] ⇌ Ammonium [cytosol]
   Genes: WP_008519053.1 (can also be spontaneous)

20. O2 transport  diffusion (O2t)
   O2 [extracellular space] ⇌ O2 [cytosol]
   Genes: none (spontaneous)

21. Phosphate reversible transport via symport (PIt2r)
   H+ [extracellular space] + Phosphate [extracellular space] ⇌ H+ [cytosol] + Phosphate [cytosol]
   Genes: WP_008514543.1

22. Pantothenate reversible transport via proton symport (PNTOt2)
   H+ [extracellular space] + (R)-Pantothenate [extracellular space] ⇌ H+ [cytosol] + (R)-Pantothenate [cytosol]
   Genes: WP_008519134.1

23. Pantothenate sodium symporter (PNTOt4)
   Sodium [extracellular space] + (R)-Pantothenate [extracellular space] ⇌ Sodium [cytosol] + (R)-Pantothenate [cytosol]
   Genes: WP_008513684.1

24. L proline reversible transport via proton symport (PROt2r)
   H+ [extracellular space] + L-Proline [extracellular space] ⇌ H+ [cytosol] + L-Proline [cytosol]
   Genes: WP_008515397.1 or WP_008517993.1

25. Na+/Proline-L symporter (PROt4)
   Sodium [extracellular space] + L-Proline [extracellular space] → Sodium [cytosol] + L-Proline [cytosol]
   Genes: WP_008515397.1

26. Spermidine transport out via proton antiport (SPMDt3)
   Spermidine [cytosol] + H+ [extracellular space] → H+ [cytosol] + Spermidine [extracellular space]
   Genes: WP_008518522.1

27. Succinate transport via proton symport (SUCCt2r)
   H+ [extracellular space] + Succinate [extracellular space] ⇌ H+ [cytosol] + Succinate [cytosol]
   Genes: WP_008516089.1

28. Urea transport via facilitate diffusion (UREAt)
   Urea [extracellular space] ⇌ Urea [cytosol]

29. Xanthine reversible transport (XANt)
   Xanthine [extracellular space] ⇌ Xanthine [cytosol]

30. Alpha ketoglutaratemalate transporter (AKGMAL)
   2-Oxoglutarate [cytosol] + L-Malate [extracellular space] ⇌ L-Malate [cytosol] + 2-Oxoglutarate [extracellular space]
   Genes: WP_008516089.1

31. 2 oxoglutarate reversible transport via symport (AKGt2r)
   2-Oxoglutarate [extracellular space] + H+ [extracellular space] ⇌ 2-Oxoglutarate [cytosol] + H+ [cytosol]
   Genes: WP_008516089.1